Menaquinol Biosythesis (SMP0465719)

Organism: Helicobacter canadensis MIT 98-5491
Category: Metabolite Pathway / Metabolic
Propagated by homology from SMP0001911

Summary:
Menaquinol biosynthesis starts with chorismate being metabolized into isochorismate through a isochorismate synthase. Isochorismate then interacts with 2-oxoglutare and a hydrogen ion through a 2-succinyl-5-enolpyruvyl-6-hydroxy-3-cyclohexene-1-carboxylate synthase resulting in the release of a carbon dioxide and a 2-succinyl-5-enolpyruvyl-6-hydroxy-3-cyclohexene-1-carboxylate. The latter compound then interacts with (1R,6R)-2-succinyl-6-hydroxy-2,4-cyclohexadiene-1-carboxylate synthase resulting in the release of a pyruvate and a (1R,6R)-6-hydroxy-2-succinylcyclohexa-2,4-diene-1-carboxylate. This compound is the dehydrated through a o-succinylbenzoate synthase resulting in the release of a water molecule and a 2-succinylbenzoate. This compound then interacts with a coenzyme A and an ATP through a o-succinylbenzoate CoA ligase resulting in the release of a diphosphate, a AMP and a succinylbenzoyl-CoA. The latter compound interacts with a hydrogen ion through a 1,4-dihydroxy-2-naphthoyl-CoA synthase resulting in the release of a water molecule or a 1,4-dihydroxy-2-naphthoyl-CoA. This compound then interacts with water through a 1,4-dihydroxy-2-naphthoyl-CoA thioesterase resulting in the release of a coenzyme A, a hydrogen ion and a 1,4-dihydroxy-2-naphthoate. The 1,4-dihydroxy-2-naphthoate can interact with either farnesylfarnesylgeranyl-PP or octaprenyl diphosphate and a hydrogen ion through a 1,4-dihydroxy-2-naphthoate octaprenyltransferase resulting in a release of a carbon dioxide, a pyrophosphate and a demethylmenaquinol-8. This compound then interacts with SAM through a bifunctional 2-octaprenyl-6-methoxy-1,4-benzoquinone methylase and S-adenosylmethionine:2-DMK methyltransferase resulting in a hydrogen ion, a s-adenosyl-L-homocysteine and a menaquinol.

Proteins:
Anthranilate synthase component 1; 4-hydroxy-3-methylbut-2-en-1-yl diphosphate synthase (flavodoxin); Uncharacterized protein; CDP-diacylglycerol--serine O-phosphatidyltransferase; Methyltransferase

Genes in the diagram:
trpE, ilvB, HCAN_1465, gcpE, HCAN_0157, recJ, HCAN_1335, pssA, ubiE, hydA, hydB, hydC

Compounds and other labels in the diagram:
(1R,6R)-6-hydroxy-2-succinylcyclohexa-2,4-diene-1-carboxylate; 1,4-dihydroxy-2-naphthoate; 1,4-dihydroxy-2-naphthoyl-CoA; 2-Demethylmenaquinol 8; 2-Demethylmenaquinone 8; 2-succinyl-5-enolpyruvyl-6-hydroxy-3-cyclohexene-1-carboxylate; 2-succinylbenzoate; 2-Succinylbenzoyl-CoA; Adenosine monophosphate; Adenosine triphosphate; Anthranilate synthase component 1; Carbon dioxide; Chorismate; Coenzyme A; Farnesylfarnesylgeranyl-PP; Hydrogen; Hydrogen Ion; isochorismate; Menaquinol 8; Octaprenyl diphosphate; Oxoglutaric acid; Pyrophosphate; Pyruvic acid; S-Adenosylhomocysteine; S-Adenosylmethionine; Water

Reactions among these elements:
1. 2-Demethylmenaquinol 8 + Hydrogen Ion + Hydrogen => 2-Demethylmenaquinone 8 + Hydrogen Ion; catalysed by hydrogenase
2. Hydrogen + 2 Hydrogen Ion + 2-Demethylmenaquinone 8 => 2-Demethylmenaquinone 8 + 2 Hydrogen Ion; catalysed by hydrogenase